One subsystem of EMBL GEMs Lactobacillus thailandensis DSM 22698 JCM 13996, a genome-scale metabolic model of Lactobacillus thailandensis DSM 22698 JCM 13996: 8 reactions and 4 genes.
The model file names no subsystems; reactions are grouped by the subsystem or pathway that their identifiers have in BiGG, VMH, KEGG or MetaCyc, so a group may be only a fragment of its pathway.

1. ATP synthase (four protons for one ATP) (periplasm), EC 3.6.3.14
   ADP [cytosol] + Phosphate [cytosol] + 4 H+ [periplasm] => ATP [cytosol] + 3 H+ [cytosol] + H2O [cytosol]

2. Cytochrome oxidase bo3 (ubiquinol-8: 4 protons) (periplasm)
   4 H+ [cytosol] + 0.5 O2 [cytosol] + Ubiquinol-8 [cytosol] => H2O [cytosol] + Ubiquinone-8 [cytosol] + 4 H+ [periplasm]

3. D-lactate dehydrogenase
   D-Lactate + Ubiquinone-8 => Pyruvate + Ubiquinol-8  (cytosol)

4. NADPH Quinone Reductase (Ubiquinone-8)
   H+ + NADPH + Ubiquinone-8 => NADP+ + Ubiquinol-8  (cytosol)
   Genes: WP_054750026.1

5. QRr
   H+ + NADPH + Ubiquinone => NADP+ + Ubiquinol  (cytosol)
   Genes: WP_054750026.1

6. Thioredoxin reductase (NADPH), EC 1.8.1.9
   H+ + NADPH + Oxidized thioredoxin => NADP+ + Reduced thioredoxin  (cytosol)
   Genes: WP_054750868.1 or WP_054750890.1 or WP_082383852.1

7. CYO1a
   2 H+ [cytosol] + 2 Ferricytochrome c [cytosol] + Ubiquinol [cytosol] => 2 H+ [extracellular space] + 2 Ferrocytochrome c C42H53FeN8O6S2 [cytosol] + Ubiquinone [cytosol]

8. CYO1b
   0.5 O2 + 2 Ferrocytochrome c C42H53FeN8O6S2 => H2O + 2 Ferricytochrome c  (cytosol)

Subsystem: Oxidative Phosphorylation